Organism: Trogon melanurus. Proteins placed by automatic annotation (unreviewed entries).

Sub-pathway: acetoacetate from (S)-3-hydroxy-3-methylglutaryl-CoA
Step 1 of 1: hydroxymethylglutaryl-CoA lyase (EC 4.1.3.4). Genes: Hmgcll1 (TROMEL_R05184, A0A7L0DYD8), Hmgcl (TROMEL_R10442, A0A7L0E1E5)
  (3S)-3-hydroxy-3-methylglutaryl-CoA = acetoacetate + acetyl-CoA [RHEA:24404]

Pathway: (S)-3-hydroxy-3-methylglutaryl-CoA degradation (metabolic intermediate metabolism) in Trogon melanurus.
